Protein ubiquitination in Chloropicon primus

Class: Protein modification. Proteins placed by automatic annotation (unreviewed entries).

Member: peptidylprolyl isomerase (EC 5.2.1.8). Genes: A3770_07p50140 (A0A5B8MPT8)
  [protein]-peptidylproline (omega=180) = [protein]-peptidylproline (omega=0) [RHEA:16237]
Other members. Genes: A3770_01p08850 (A0A5B8MD76), A3770_01p02780 (A0A5B8MEK3), A3770_01p09230 (A0A5B8MFD6), A3770_03p21460 (A0A5B8MG38), A3770_03p22150 (A0A5B8MH13), A3770_02p18930 (A0A5B8MI87), A3770_04p28670 (A0A5B8MIX5), A3770_05p40360 (A0A5B8MLK3), A3770_06p42060 (A0A5B8MM03), A3770_04p32400 (A0A5B8MN03), A3770_05p37330 (A0A5B8MNR9), A3770_06p43680 (A0A5B8MR32), A3770_07p49330 (A0A5B8MRY5), A3770_10p60860 (A0A5B8MS73), A3770_08p51380 (A0A5B8MT70), A3770_12p65010 (A0A5B8MTZ7), A3770_11p63650 (A0A5B8MU11), A3770_12p67050 (A0A5B8MV08), A3770_10p60130 (A0A5B8MV30), A3770_15p74250 (A0A5B8MWQ6), A3770_16p77910 (A0A5B8MXG4), A3770_14p73530 (A0A5B8MYU6), A3770_17p79940 (A0A5B8MZI9), A3770_18p82630 (A0A5B8N1J0)
